# Lipid metabolism > fatty acid biosynthesis > plastidial fatty acid synthase (ptFAS) system > ketoacyl-ACP synthase (ptKAS) activities > ketoacyl-ACP synthase II

Organism: Cucumis sativus L.
Source: MapMan bin assignment (PLAZA 5.0)

Genes assigned to this bin (1):
- CsaV3_1G041340

Identifier: 5.1.4.2.2
Parent bin: Lipid metabolism > fatty acid biosynthesis > plastidial fatty acid synthase (ptFAS) system > ketoacyl-ACP synthase (ptKAS) activities
